# Protein export - Candidatus Woesebacteria bacterium GW2011_GWF1_31_35
KEGG pathway wba03060
Organism: Candidatus Woesebacteria bacterium GW2011_GWF1_31_35 (Prokaryotes > Bacteria > Bacteria incertae sedis > Bacteria candidate phyla)
Projected from a reference pathway through KEGG orthologs, so not all of it need apply to this organism.
Only part of this genome's gene assignments is listed here.
Class: Genetic Information Processing > Folding, sorting and degradation

[Genes]
- secA (UR17_C0001G0078): preprotein translocase subunit SecA [K03070; EC 7.4.2.8]
- secF (UR17_C0001G0139): preprotein translocase subunit SecF [K03074]
- UR17_C0001G0611: signal peptidase I, signal peptidase I [K03100; EC 3.4.21.89]
- UR17_C0001G0859: signal peptidase I, signal peptidase I [K03100; EC 3.4.21.89]
- sipW (UR17_C0001G0052): signal peptidase I [K13280; EC 3.4.21.89]
